Regulation of seed germination and coleoptile growth under submergence and normal gravity environment

Organism: Oryza glumaepatula
Source: Plant Reactome R-OGU-9826782; GO: gravitropism (GO:0009630)

Inferred computationally, by protein orthology, from the curated rice pathway; names of forms and residue numbers follow that pathway's proteins.

Parent pathway: Gravitropism under normal or artificial gravity environments

Steps (the source gives no order; links and order are inferred where one step's product is used by another):

(1) Expression of OSTCP18
Outputs: OGLUM05G23780
Location: nucleoplasm
Followed by: step 2

(2) Expression of OSERF66
Outputs: OGLUM03G17210
Location: nucleoplasm
Activators (+): OGLUM05G23780
Followed by: step 21

(3) Expression of EREBP129
Outputs: EREBP129 (OGLUM01G02860)
Location: nucleoplasm
Followed by: step 8

(4) Expression of OSERF103
Outputs: OGLUM02G34120
Location: nucleoplasm
Followed by: step 21

(5) Expression of OSH1
Outputs: OGLUM03G32330
Location: nucleoplasm
Followed by: step 24

(6) Expression of OSH15
Outputs: OSH15 (OGLUM07G01740)
Location: nucleoplasm
Followed by: step 8

(7) Expression of PCF8
Outputs: PCF8 (OGLUM12G20570)
Location: nucleoplasm
Followed by: step 8

(8) Expression of OSH71
Outputs: OSH71 (OGLUM05G02160)
Location: nucleoplasm
Activators (+): EREBP129 (OGLUM01G02860) | PCF8 (OGLUM12G20570) | OSH15 (OGLUM07G01740) | OSH71 (OGLUM05G02160)

(9) Expression of OSNAC1
Outputs: OGLUM02G22030
Location: nucleoplasm
Followed by: step 24

(10) Expression of OSWRKY1
Outputs: OGLUM01G10620
Location: nucleoplasm
Followed by: step 24

(11) Expression of OSWRKY24
Outputs: OGLUM06G10200
Location: nucleoplasm
Followed by: step 24

(12) Expression of OSWRKY71
Outputs: OGLUM02G06150
Location: nucleoplasm
Followed by: step 24

(13) Expression of OSWRKY31
Outputs: OGLUM03G15660
Location: nucleoplasm
Followed by: step 24

(14) Expression of OSWRKY70
Outputs: OGLUM05G21120
Location: nucleoplasm
Followed by: step 24

(15) Expression of OSWRKY74
Outputs: OGLUM09G06630
Location: nucleoplasm
Followed by: step 24

(16) Expression of RERJ1
Outputs: RERJ1 (OGLUM04G06620)
Location: nucleoplasm
Followed by: step 17

(17) RERJ1 homodimerization
2 RERJ1 (OGLUM04G06620) -> RERJ1 homodimer
Location: nucleoplasm
Where:
  RERJ1 homodimer = complex of 2 RERJ1 (OGLUM04G06620)

(18) Expression of OSERF32
Outputs: OGLUM02G27010
Location: nucleoplasm
Followed by: step 24

(19) Expression of OSERF61
Outputs: OGLUM05G14230
Location: nucleoplasm
Followed by: step 21

(20) Expression of OSERF67
Outputs: OGLUM07G26170
Location: nucleoplasm
Followed by: step 21

(21) Expression of OSERF104
Outputs: OGLUM08G18720
Location: nucleoplasm
Activators (+): OGLUM07G26170 | OGLUM08G18720 | OGLUM03G17210 | OGLUM02G34120 | OGLUM05G14230

(22) Expression of ZFP36
Outputs: ZFP36 (OGLUM03G23350)
Location: nucleoplasm
Followed by: step 24

(23) Expression of NAC77
Outputs: NAC77 (OGLUM12G01880)
Location: nucleoplasm
Followed by: step 24

(24) Expression of OSBBX6
Outputs: OGLUM02G26330
Location: nucleoplasm
Activators (+): OGLUM02G27010 | DREB1G (OGLUM02G28340) | OGLUM03G32330 | OGLUM02G22030 | NAC77 (OGLUM12G01880) | ZFP36 (OGLUM03G23350) | OGLUM01G10620 | OGLUM06G10200 | OGLUM03G15660 | OGLUM05G21120 | OGLUM02G06150 | OGLUM09G06630 | OGLUM05G28780

(25) LAZY1-BRXL complex formation
LAZY1 (OGLUM11G13400) + OsBRXL1/4 -> LAZY1-BRXL1/4
Location: plasma membrane
Where:
  OsBRXL1/4 = any of OsBRXL1 (OGLUM02G29760), OsBRXL4 (OGLUM08G18160)
  LAZY1-BRXL1/4 = complex of LAZY1 (OGLUM11G13400), OsBRXL1/4
Followed by: step 26

(26) Localization of LAZY1 in the nucleus
LAZY1-BRXL1/4 [plasma membrane] -> LAZY1 (OGLUM11G13400) [nucleoplasm] + OsBRXL1/4 [cytosol]

(27) Expression of OsHyPRP16
Outputs: OGLUM04G24920
Location: nucleoplasm

(28) Expression of OsJMJ-C4
Outputs: OGLUM01G49660
Location: nucleoplasm

(29) Expression of DCA1
Outputs: OGLUM10G11930
Location: nucleoplasm

(30) Expression of Os01g0159300
Outputs: OGLUM01G04210
Location: nucleoplasm

(31) Expression of Os02g0646200
Outputs: OGLUM02G26330
Location: nucleoplasm

(32) Expression of Os02g0713700
Outputs: OGLUM02G30690
Location: nucleoplasm

(33) Expression of Os05g0589400
Outputs: OGLUM05G29240
Location: nucleoplasm

(34) Expression of Os12g0113700
Outputs: OGLUM12G00870
Location: nucleoplasm

(35) Expression of OSERF20
Outputs: OGLUM02G28310
Location: nucleoplasm

(36) Expression of OSCOL16
Outputs: OGLUM06G10920
Location: nucleoplasm

(37) Expression of OSMYB61
Outputs: OGLUM01G13340
Location: nucleoplasm

(38) Expression of OSMYB2P-1
Outputs: OGLUM05G02680
Location: nucleoplasm

(39) Expression of HSFB4A
Outputs: HSFB4A (OGLUM08G18590)
Location: nucleoplasm

(40) Expression of HOX12
Outputs: HOX12/ OsGT1 (OGLUM03G07230)
Location: nucleoplasm

(41) Expression of LAZY 1
Outputs: LAZY1 (OGLUM11G13400)
Location: nucleoplasm
Activators (+): HSFA2D (OGLUM03G04480)
Negative regulators: OGLUM07G02740

(42) Expression of OSMPH1
Outputs: OSMPH1 (OGLUM06G25550)
Location: nucleoplasm

(43) Expression of ILI2
Outputs: ILI2 (OGLUM11G18550)
Location: nucleoplasm

(44) Expression of OsbHLH96
Outputs: OGLUM03G06480
Location: nucleoplasm

(45) Expression of OSEBP89
Outputs: OGLUM03G06050
Location: nucleoplasm

(46) Expression of OsYABBY6
Outputs: OsYABBY6 (OGLUM12G20870)
Location: nucleoplasm

(47) Expression of OSJAZ3
Outputs: OSJAZ3 (OGLUM08G16140)
Location: nucleoplasm

(48) Expression of Os11g0111800
Outputs: OGLUM11G00730
Location: nucleoplasm

Genes (50): OGLUM01G02860, OGLUM01G04210, OGLUM01G10620, OGLUM01G13340, OGLUM01G49660, OGLUM02G06150, OGLUM02G22030, OGLUM02G26330, OGLUM02G27010, OGLUM02G28310, OGLUM02G28340, OGLUM02G29760, OGLUM02G30690, OGLUM02G34120, OGLUM03G04480, OGLUM03G06050, OGLUM03G06480, OGLUM03G07230, OGLUM03G15660, OGLUM03G17210, OGLUM03G23350, OGLUM03G32330, OGLUM04G06620, OGLUM04G24920, OGLUM05G02160, OGLUM05G02680, OGLUM05G14230, OGLUM05G21120, OGLUM05G23780, OGLUM05G28780, OGLUM05G29240, OGLUM06G10200, OGLUM06G10920, OGLUM06G25550, OGLUM07G01740, OGLUM07G02740, OGLUM07G26170, OGLUM08G16140, OGLUM08G18160, OGLUM08G18590, OGLUM08G18720, OGLUM09G06630, OGLUM10G11930, OGLUM11G00730, OGLUM11G13400, OGLUM11G18550, OGLUM12G00870, OGLUM12G01880, OGLUM12G20570, OGLUM12G20870